CMP-3-deoxy-D-manno-octulosonate biosynthesis in Afipia massiliensis

Class: Nucleotide-sugar biosynthesis. Proteins placed by automatic annotation (unreviewed entries).

Sub-pathway: CMP-3-deoxy-D-manno-octulosonate from 3-deoxy-D-manno-octulosonate and CTP
Step 1 of 1: 3-deoxy-manno-octulosonate cytidylyltransferase (EC 2.7.7.38). Genes: kdsB (YH63_004480, A0A4U6BKP3)
  3-deoxy-alpha-D-manno-oct-2-ulosonate + CTP = CMP-3-deoxy-beta-D-manno-octulosonate + diphosphate [RHEA:23448]
